Organism: Oryza rufipogon
Source: OrufipogonCyc enzyme list, placed on PMN pathways by enzyme name (computationally predicted pathway/genome database)

Reaction steps:
1. S-adenosyl-L-methionine + trans-resveratrol => 3-methoxy-4',5-dihydroxy-trans-stilbene + S-adenosyl-L-homocysteine + H+
   enzyme: resveratrol O-methyltransferase, encoded by ORUFI12G11840, ORUFI12G11850, ORUFI12G11960, ORUFI12G11970, ORUFI07G13750, ORUFI01G34330, ORUFI05G24100, ORUFI05G24110
2. S-adenosyl-L-methionine + 3-methoxy-4',5-dihydroxy-trans-stilbene => pterostilbene + S-adenosyl-L-homocysteine + H+
   enzyme: 3-methoxy-4',5-dihydroxy-trans-stilbene methyltransferase, encoded by ORUFI12G11840, ORUFI12G11850, ORUFI12G11960, ORUFI12G11970, ORUFI07G13750, ORUFI01G34330, ORUFI05G24100, ORUFI05G24110

Genes (8): ORUFI12G11840, ORUFI12G11850, ORUFI12G11960, ORUFI12G11970, ORUFI07G13750, ORUFI01G34330, ORUFI05G24100, ORUFI05G24110

This is the pathway pterostilbene biosynthesis

Identifier: PWY-6665
Pathway class: Stilbene Biosynthesis
Linked pathways: trans-resveratrol -> resveratrol biosynthesis
Expected taxonomic range: Viridiplantae
Expected taxonomic range: Viridiplantae
References: PMID 18799660, 21116625, 21056131, 20807001

Summary (from the reference record of this pathway):
The compound pterostilbene is a stilbene produced by a number of plants as a defense response compound. Its localization varies in different plant species, it is commonly found in leaves and fruits such as Vitis vinifera and blueberries, in the heartwood of sandalwood trees, and in barks of Guibourtia tessmanii [PMID 12150803]. pterostilbene has been subjected to a number of pharmacological studies because of their known medicinal properties in folk medicine. Its chemical structure is very similar to resveratrol, but because of its double methylated nature it carries higher bioavailability [PMID 21116625], and thus has a higher transport rate into cells. Based on animal studies, pterostilbene has been shown to be effective as an antineoplastic [PMID 21056131] antiinflammatory as well as anti-oxidant agent and all these properties are reviewed in this monograph [PMID 20807001]. In this pathway, the methyltransferase enzymes responsible for the formation of pterostilbene from the precursor resveratrol via resveratrol monomethyl ether has been cloned [PMID 18799660].
